D-glycero-D-manno-heptose 7-phosphate biosynthesis in Dethiosulfatarculus sandiegensis

Class: Carbohydrate biosynthesis. Proteins placed by automatic annotation (unreviewed entries).

Sub-pathway: D-glycero-alpha-D-manno-heptose 7-phosphate and D-glycero-beta-D-manno-heptose 7-phosphate from sedoheptulose 7-phosphate
Step 1 of 1: D-sedoheptulose-7-phosphate isomerase (EC 5.3.1.28). Genes: gmhA (X474_24495, A0A0D2G978), gmhA (X474_21160, A0A0D2GB14)
  2 D-sedoheptulose 7-phosphate = D-glycero-alpha-D-manno-heptose 7-phosphate + D-glycero-beta-D-manno-heptose 7-phosphate [RHEA:27489]
